MapMan bin: Vesicle trafficking > ER export trafficking > vesicle tethering > TRAPP-I tethering complex > component TRAPPC5/TRS31
Species: Durio zibethinus
Database: MapMan bin assignment (PLAZA 5.0)
Identifier: 22.1.3.1.5
Parent bin: Vesicle trafficking > ER export trafficking > vesicle tethering > TRAPP-I tethering complex

Genes assigned to this bin (2):
- Duzib150G0006
- Duzib187G1707
